AGORA2 Escherichia coli ERR2221222: Pyrimidine synthesis
Organism: Escherichia coli ERR2221222
23 reactions and 18 genes.

reaction | equation | compartment | EC | gene rule | PMID
Carbamoyl-Phosphate Synthase (Glutamine-Hydrolysing) | 2 ATP + L-glutamine + H2O + Bicarbonate => 2 ADP + Carbamoyl phosphate + L-glutamate + 2 H+ + phosphate | cytosol | 6.3.5.5 | ERR2221222.contigs.RAST.CDS.4031 and ERR2221222.contigs.RAST.CDS.4032 | -
aspartate carbamoyltransferase | L-aspartate + Carbamoyl phosphate => N-Carbamoyl-L-aspartate + H+ + phosphate | cytosol | 2.1.3.2 | ERR2221222.contigs.RAST.CDS.2864 or ERR2221222.contigs.RAST.CDS.2863 | -
Dihydroorotase | (S)-dihydroorotate + H2O <=> N-Carbamoyl-L-aspartate + H+ | cytosol | 3.5.2.3 | ERR2221222.contigs.RAST.CDS.4262 | -
CTP Synthase (Glutamine) | ATP + L-glutamine + H2O + UTP => ADP + CTP + L-glutamate + 2 H+ + phosphate | cytosol | 6.3.4.2 | ERR2221222.contigs.RAST.CDS.3590 | -
dihydoorotic acid dehydrogenase (quinone8) | (S)-dihydroorotate + Ubiquinone-8 => Orotate + Ubiquinol-8 | cytosol | 1.3.5.2 | ERR2221222.contigs.RAST.CDS.4855 | -
Orotidine-5-phosphate pyrophosphate phosphoribosyltransferase | Orotate + 5-Phospho-alpha-D-ribose 1-diphosphate => Orotidine 5-phosphate + Diphosphate | cytosol | 2.4.2.10 | ERR2221222.contigs.RAST.CDS.1924 | -
Orotidine-5-Phosphate Decarboxylase | H+ + Orotidine 5-phosphate => CO2 + UMP | cytosol | 4.1.1.23 | ERR2221222.contigs.RAST.CDS.1729 | -
dihydroorotic acid (menaquinone-8) | (S)-dihydroorotate + Menaquinone 8 => Menaquinol 8 + Orotate | cytosol | 1.3.5.2 | ERR2221222.contigs.RAST.CDS.4855 | -
Uridine Kinase (ATP:Uridine) | ATP + Uridine => ADP + H+ + UMP | cytosol | 2.7.1.213, 2.7.1.48 | ERR2221222.contigs.RAST.CDS.1094 | -
cytidine kinase (dCTP:Cytidine) | Cytidine + dCTP => CMP + dCDP + H+ | cytosol | 2.7.1.48 | ERR2221222.contigs.RAST.CDS.1094 | -
cytidine kinase (dUTP:Cytidine) | Cytidine + dUTP => CMP + dUDP + H+ | cytosol | 2.7.1.48 | ERR2221222.contigs.RAST.CDS.1094 | -
cytidine kinase (dATP:Cytidine) | Cytidine + dATP => CMP + dADP + H+ | cytosol | 2.7.1.48 | ERR2221222.contigs.RAST.CDS.1094 | -
cytidine kinase (dGTP:Cytidine) | Cytidine + dGTP => CMP + dGDP + H+ | cytosol | 2.7.1.48 | ERR2221222.contigs.RAST.CDS.1094 | -
cytidine kinase (dTTP:Cytidine) | Cytidine + dTTP => CMP + dTDP + H+ | cytosol | 2.7.1.48 | ERR2221222.contigs.RAST.CDS.1094 | -
uridine kinase (GTP:Uridine) | GTP + Uridine => GDP + H+ + UMP | cytosol | 2.7.1.48 | ERR2221222.contigs.RAST.CDS.1094 | -
uridine kinase (ITP:Uridine) | ITP(3-) + Uridine => H+ + IDP(3-) + UMP | cytosol | 2.7.1.48 | ERR2221222.contigs.RAST.CDS.1094 | -
uridine kinase (UTP:Uridine) | Uridine + UTP => H+ + UDP + UMP | cytosol | 2.7.1.48 | ERR2221222.contigs.RAST.CDS.1094 | -
uridine kinase (dCTP:Uridine) | dCTP + Uridine => dCDP + H+ + UMP | cytosol | 2.7.1.48 | ERR2221222.contigs.RAST.CDS.1094 | -
uridine kinase (dUTP:Uridine) | dUTP + Uridine => dUDP + H+ + UMP | cytosol | 2.7.1.48 | ERR2221222.contigs.RAST.CDS.1094 | -
uridine kinase (dATP:Uridine) | dATP + Uridine => dADP + H+ + UMP | cytosol | 2.7.1.48 | ERR2221222.contigs.RAST.CDS.1094 | -
uridine kinase (dGTP:Uridine) | dGTP + Uridine => dGDP + H+ + UMP | cytosol | 2.7.1.48 | ERR2221222.contigs.RAST.CDS.1094 | -
uridine kinase (dTTP:Uridine) | dTTP + Uridine => dTDP + H+ + UMP | cytosol | 2.7.1.48 | ERR2221222.contigs.RAST.CDS.1094 | -
yUMP synthetase | alpha-D-Ribose 5-phosphate + uracil <=> H2O + Pseudouridine 5-phosphate | cytosol | 4.2.1.70 | (ERR2221222.contigs.RAST.CDS.1322 and ERR2221222.contigs.RAST.CDS.3155) or (ERR2221222.contigs.RAST.CDS.1714 and ERR2221222.contigs.RAST.CDS.4285 and ERR2221222.contigs.RAST.CDS.767 and ERR2221222.contigs.RAST.CDS.3020 and ERR2221222.contigs.RAST.CDS.4335 and ERR2221222.contigs.RAST.CDS.3703) | -

Genes: ERR2221222.contigs.RAST.CDS.2864, ERR2221222.contigs.RAST.CDS.2863, ERR2221222.contigs.RAST.CDS.4031, ERR2221222.contigs.RAST.CDS.4032, ERR2221222.contigs.RAST.CDS.3590, ERR2221222.contigs.RAST.CDS.4855, ERR2221222.contigs.RAST.CDS.4262, ERR2221222.contigs.RAST.CDS.1729, ERR2221222.contigs.RAST.CDS.1924, ERR2221222.contigs.RAST.CDS.1094, ERR2221222.contigs.RAST.CDS.1322, ERR2221222.contigs.RAST.CDS.3155, ERR2221222.contigs.RAST.CDS.1714, ERR2221222.contigs.RAST.CDS.4285, ERR2221222.contigs.RAST.CDS.767, ERR2221222.contigs.RAST.CDS.3020, ERR2221222.contigs.RAST.CDS.4335, ERR2221222.contigs.RAST.CDS.3703